A KEGG organism pathway
Organism: Odobenus rosmarus divergens (Pacific walrus) (Eukaryotes > Animals > Mammals > Carnivora)
Derived from the reference map by orthology, which does not show that the pathway is active here.

## Genes
* FUT8 (101385771): alpha-(1,6)-fucosyltransferase [K00717; EC 2.4.1.68]
* B3GNT2 (101381726): N-acetyllactosaminide beta-1,3-N-acetylglucosaminyltransferase 2 [K00741; EC 2.4.1.149]
* ST3GAL1 (101370180): CMP-N-acetylneuraminate-beta-galactosamide- alpha-2,3-sialyltransferase 1 [K00780; EC 2.4.3.2, 2.4.3.4]
* ST3GAL3 (101366681): CMP-N-acetylneuraminate-beta-1,4-galactoside alpha-2,3-sialyltransferase isoform X1 [K00781; EC 2.4.3.6]
* CHST1 (101363802): carbohydrate sulfotransferase 1 [K01022; EC 2.8.2.21]
* ST3GAL2 (101383519): CMP-N-acetylneuraminate-beta-galactosamide- alpha-2,3-sialyltransferase 2 [K03368; EC 2.4.3.2, 2.4.3.4]
* CHST2 (101372550): carbohydrate 6-sulfotransferase 2 [K04745; EC 2.8.2.-]
* CHST4 (101378793): carbohydrate 6-sulfotransferase 4 [K04746; EC 2.8.2.-]
* B4GALT1 (101362571): beta-1,4-galactosyltransferase 1 isoform X1 [K07966; EC 2.4.1.22, 2.4.1.90, 2.4.1.38, 2.4.1.-]
* B4GALT2 (101364688): beta-1,4-galactosyltransferase 2 isoform X1 [K07967; EC 2.4.1.22, 2.4.1.90, 2.4.1.38, 2.4.1.-]
* B4GALT3 (101366805): beta-1,4-galactosyltransferase 3 [K07968; EC 2.4.1.90, 2.4.1.38, 2.4.1.-]
* B4GALT4 (101385802): beta-1,4-galactosyltransferase 4 isoform X1 [K07969; EC 2.4.1.90, 2.4.1.275, 2.4.1.-]
* B3GNT7 (101371456): beta-1,3-N-acetylglucosaminyltransferase 7 [K09664; EC 2.4.1.-]
* CHST6 (101366058): carbohydrate 6-sulfotransferase 6 [K09671; EC 2.8.2.-]

This pathway is Glycosaminoglycan biosynthesis - keratan sulfate - Odobenus rosmarus divergens (Pacific walrus).
KEGG pathway oro00533
Class: Metabolism > Glycan biosynthesis and metabolism

Keratan sulfate (KS) is a glycosaminoglycan with the basic disaccharide unit of N-acetyllactosamine, Gal(b1-4)GlcNAc(b1-3), with sulfate esters at C-6 of GlcNAc and Gal residues. There are two types of KS distinguished by the protein linkage: type I for N-linked via the N-glycan core structure and type II for O-linked via the O-glycan core 2 structure.
